A KEGG organism pathway
Organism: Candida orthopsilosis (Eukaryotes > Fungi > Ascomycetes > Pichiomycetes)
Genes are placed on KEGG's reference pathway by orthology. The organism may not use every step.

[Genes]
  CORT_0B08800: Ssh1 protein [K10956]
  CORT_0C01100: Sec61 ER protein-translocation complex subunit [K10956]
  CORT_0A03030: hypothetical protein [K09481]
  CORT_0C00630: Sss1 protein [K07342]
  CORT_0B09540: hypothetical protein [K01551; EC 7.3.2.7, 7.3.-.-]
  CORT_0C01710: Pex28 protein [K28906]
  CORT_0E05430: Pex29 protein [K28906]
  CORT_0A11850: hypothetical protein [K28907]
  CORT_0A12920: integral peroxisomal membrane protein [K28907]
  CORT_0E04590: Rtn1 protein [K28992]
  CORT_0C03430: Yop1 protein [K17279]
  CORT_0A07820: Pex3 protein [K13336]
  CORT_0D05900: Pex19 protein [K13337]
  CORT_0E02760: Pex5 Pex5p family protein [K13342]
  CORT_0C01810: Pex7 protein [K13341]
  CORT_0E00720: hypothetical protein [K28910]
  CORT_0C02790: Pex17 peroxin [K28902]
  CORT_0D04020: Pex14 protein [K13343]
  CORT_0D01230: Pex13 protein [K13344]
  CORT_0B04750: Pex8 peroxisomal biogenesis factor [K28901]
  CORT_0A05960: Pex2 protein [K06664; EC 2.3.2.27, 2.3.2.36]
  CORT_0E02810: Pex10 protein [K13346; EC 2.3.2.27]
  CORT_0A13160: Pex12 protein [K13345]
  CORT_0F00210: Pex4 peroxisomal ubiquitin conjugating enzyme [K10689; EC 2.3.2.23]
  CORT_0B05670: Pex22 peroxin [K28904]
  CORT_0H00950: Pex1 protein [K13338; EC 3.6.4.-]
  CORT_0A08670: Pex6 protein [K13339; EC 3.6.4.-]
  CORT_0F02120: Pex11 protein [K13352]
  CORT_0F03040: Pex25 protein [K28905]
  CORT_0H00200: mitochondrial outer membrane protein membrane fission effector [K17969]
  CORT_0D06950: Dnm1 dynamin-related GTPase [K17065; EC 3.6.5.5]
  CORT_0D04100: hypothetical protein [K28994]
  CORT_0G03150: hypothetical protein [K28995]
  CORT_0E01730: Fzo1 mitochondrial biogenesis protein [K06030; EC 3.6.5.-]
  CORT_0A12000: Mdm34 transcription factor [K17775]
  CORT_0B00980: Lys1 saccharopine dehydrogenase [K01897; EC 6.2.1.3]
  CORT_0B03700: hypothetical protein [K01897; EC 6.2.1.3]
  CORT_0B03710: Faa21 acyl CoA synthetase [K01897; EC 6.2.1.3]
  CORT_0C01910: hypothetical protein [K01897; EC 6.2.1.3]
  CORT_0C01920: Faa2 acyl-CoA synthetase [K01897; EC 6.2.1.3]
  CORT_0D00720: Faa4 predicted acyl CoA synthase [K01897; EC 6.2.1.3]
  CORT_0H01780: Faa2-3 predicted acyl CoA synthetase [K01897; EC 6.2.1.3]
  CORT_0H01790: hypothetical protein [K01897; EC 6.2.1.3]
  CORT_0C01430: Pox1-3 acyl-CoA oxidase [K00232; EC 1.3.3.6]
  CORT_0C01540: Pxp2 acyl-CoA oxidase [K00232; EC 1.3.3.6]
  CORT_0D06520: Fox2 predicted 3-hydroxyacyl-CoA epimerase [K14729; EC 4.2.1.-, 1.1.1.-]
  CORT_0A00130: Pot1 peroxisomal 3-oxoacyl CoA thiolase [K07513; EC 2.3.1.16]
  CORT_0A12280: Pot1-2 peroxisomal 3-ketoacyl CoA thiolase [K07513; EC 2.3.1.16]
  CORT_0D07230: Fox3 peroxisomal 3-oxoacyl CoA thiolase [K07513; EC 2.3.1.16]
  CORT_0A03860: hypothetical protein [K03781; EC 1.11.1.6]
  CORT_0A03870: hypothetical protein [K03781; EC 1.11.1.6]
  CORT_0A07150: Cat1 catalase [K03781; EC 1.11.1.6]
  CORT_0D05620: Eci1 protein [K13239; EC 5.3.3.8]
  CORT_0D05690: hypothetical protein [K13239; EC 5.3.3.8]
  CORT_0B07500: Sps19 protein [K13237; EC 1.3.1.124]
  CORT_0E01150: Sps20 peroxisomal 2,4-dienoyl-CoA reductase [K13237; EC 1.3.1.124]
  CORT_0B04480: Ctn3 predicted peroxisomal carnitine acetyl transferase [K00624; EC 2.3.1.7]
  CORT_0B11510: Ctn1 predicted carnitine acetyl transferase [K00624; EC 2.3.1.7]
  CORT_0E01350: Cat2 major carnitine acetyl transferase [K00624; EC 2.3.1.7]
  CORT_0A01310: Idp2 isocitrate dehydrogenase [K00031; EC 1.1.1.42]
  CORT_0A09170: Idp1 isocitrate dehydrogenase [K00031; EC 1.1.1.42]
  CORT_0A00770: hypothetical protein [K28996; EC 3.1.1.-]
  CORT_0A01090: Lpx1 protein [K28996; EC 3.1.1.-]
  CORT_0C01010: Fsh1 protein [K28998; EC 3.1.1.1]
  CORT_0F00940: hypothetical protein [K28998; EC 3.1.1.1]
  CORT_0A02060: Cit1 citrate synthase [K01647; EC 2.3.3.1]
  CORT_0C03740: Mdh1-3 predicted malate dehydrogenase [K00026; EC 1.1.1.37]
  CORT_0E00500: Mdh1-1 malate dehydrogenase precursor [K00026; EC 1.1.1.37]
  CORT_0A03920: Mls1 malate synthase [K01638; EC 2.3.3.9]
  CORT_0E00470: Aat22 protein [K14454; EC 2.6.1.1]
  CORT_0G02000: Aat21 aspartate aminotransferase [K14454; EC 2.6.1.1]
  CORT_0B00840: Lys4 homoaconitase [K01705; EC 4.2.1.36]
  CORT_0D07510: kynurenine 3-monooxygenase [K00486; EC 1.14.13.9]
  CORT_0A05210: hypothetical protein [K28999]
  CORT_0A05220: hypothetical protein [K28999]
  CORT_0A12710: peroxisomal cystathionine beta-lyase [K01760; EC 4.4.1.13]
  CORT_0C06540: Gpd1 protein [K00006; EC 1.1.1.8]
  CORT_0F02760: Gpd2 protein [K00006; EC 1.1.1.8]
  CORT_0B01820: Glr1 glutathione reductase [K00383; EC 1.8.1.7]
  CORT_0A01520: Ecm4 cytoplasmic glutathione S-transferase [K29001; EC 1.8.5.1, 2.5.1.18]
  CORT_0G03890: Pnc1 nicotinamidase [K01440; EC 3.5.1.19]
  CORT_0A06050: Drg1 protein [K06944; EC 3.6.5.-]
  CORT_0A06930: Rim20 protein [K12200]
  CORT_0A00470: Pxa1 transporter [K15628; EC 7.6.2.4]
  CORT_0A05000: Pxa2 peroxisomal ABC transporter [K15628; EC 7.6.2.4]
  CORT_0A06080: Ant1 protein [K13354]
  CORT_0C03760: hypothetical protein [K13354]
  CORT_0F03910: Fat1 protein [K08745; EC 6.2.1.-]
  CORT_0B03290: hypothetical protein [K22138]
  CORT_0D05720: mitochondrial membrane protein [K22139]
  CORT_0E06120: Pet9 ADP/ATP carrier protein [K05863]

The pathway described above: Peroxisome - yeast - Candida orthopsilosis
KEGG pathway cot04149
Class: Cellular Processes > Transport and catabolism
